Pathway: Glycosphingolipid biosynthesis - globo and isoglobo series - Penaeus vannamei (Pacific white shrimp)
KEGG pathway pvm00603
Organism: Penaeus vannamei (Pacific white shrimp) (Eukaryotes > Animals > other Arthropods > Crustaceans)
The steps and any description are KEGG's general ones. This genome's genes are matched to them by orthology.
Class: Metabolism > Glycan biosynthesis and metabolism

Reactions:
- Lactosylceramide => Globotriaosylceramide. UDP-D-galactose + Lactosylceramide <=> UDP + Globotriaosylceramide (R05960, EC 2.4.1.228). Catalysed by lactosylceramide 4-alpha-galactosyltransferase: 113802618, 113807137, 113818701, 113819942, 113819943, 113826491, 113830017, 138861846, 138861996.
- Globoside => Globotriaosylceramide. H2O + Globoside <=> N-Acetyl-D-galactosamine + Globotriaosylceramide (R05963, EC 3.2.1.52). Catalysed by hexosaminidase: 113804791, 113810742, 113810833, 113811684, 113811731, 113821171, 138863797.
- Galactosylgloboside => Globo-H. GDP-L-fucose + Galactosylgloboside <=> GDP + Globo-H (R05968, EC 2.4.1.69). Catalysed by galactoside 2-L-fucosyltransferase 1/2: 113803224, 113818155, 113820062.
- Forssman antigen => Globoside. H2O + Forssman antigen <=> N-Acetyl-D-galactosamine + Globoside (R05966, EC 3.2.1.49). Catalysed by alpha-N-acetylgalactosaminidase: 113810366, 113821065.
- Globoside => IV4-alpha-Gal-Gb4Cer. UDP-D-galactose + Globoside <=> UDP + IV4-alpha-Gal-Gb4Cer (R11376, EC 2.4.1.228). Catalysed by lactosylceramide 4-alpha-galactosyltransferase: 113802618, 113807137, 113818701, 113819942, 113819943, 113826491, 113830017, 138861846, 138861996.
- NORint => NOR2 antigen. UDP-D-galactose + NORint <=> UDP + NOR2 antigen (R11377, EC 2.4.1.228). Catalysed by lactosylceramide 4-alpha-galactosyltransferase: 113802618, 113807137, 113818701, 113819942, 113819943, 113826491, 113830017, 138861846, 138861996.
